Cationic antimicrobial peptide (CAMP) resistance - Aureibaculum algae
KEGG pathway fbe01503
Organism: Aureibaculum algae (Prokaryotes > Bacteria > Bacteroidota > Aureibaculum)
The steps and any description are KEGG's general ones. This genome's genes are matched to them by orthology.
Class: Human Diseases > Drug resistance: antimicrobial

Interactions and regulation (reference wiring, genes placed by orthology)
  Key: -> activation, -| inhibition, => induced expression, =| repressed expression, --- binding, -+- dissociation, ..> indirect effect, -/- lost interaction, ... state change.
  FF125_09700 [acrA]/FF125_21440 [acrA] --- FF125_09705 [acrB]/FF125_21445 [acrB]
  the complex of FF125_09700 [acrA]/FF125_21440 [acrA] + FF125_09705 [acrB]/FF125_21445 [acrB] --- FF125_01395 [tolC] group (FF125_01395 [tolC], FF125_03050 [tolC], FF125_09695 [tolC], FF125_10920 [tolC], FF125_13300 [tolC], FF125_14520 [tolC], FF125_21570 [tolC])
  lpxA -> KDO2-lipid A

Genes
  FF125_00975: META domain-containing protein [K06079]
  FF125_13990: N-acetylmuramoyl-L-alanine amidase [K01448; EC 3.5.1.28]
  FF125_14920: N-acetylmuramoyl-L-alanine amidase [K01448; EC 3.5.1.28]
  FF125_18145: N-acetylmuramoyl-L-alanine amidase [K01448; EC 3.5.1.28]
  FF125_01750: trypsin-like serine protease [K04771; EC 3.4.21.107]
  FF125_07575: peptidylprolyl isomerase [K03767; EC 5.2.1.8]
  FF125_08890: peptidylprolyl isomerase [K03767; EC 5.2.1.8]
  FF125_18045: peptidylprolyl isomerase [K03767; EC 5.2.1.8]
  FF125_09700: efflux RND transporter periplasmic adaptor subunit [K03585]
  FF125_21440: efflux RND transporter periplasmic adaptor subunit [K03585]
  FF125_09705: efflux RND transporter permease subunit [K18138]
  FF125_21445: efflux RND transporter permease subunit [K18138]
  FF125_01395: TolC family protein [K12340]
  FF125_03050: TolC family protein [K12340]
  FF125_09695: TolC family protein [K12340]
  FF125_10920: TolC family protein [K12340]
  FF125_13300: TolC family protein [K12340]
  FF125_14520: TolC family protein [K12340]
  FF125_21570: TolC family protein [K12340]
  lpxA (FF125_12485): acyl-ACP--UDP-N-acetylglucosamine O-acyltransferase [K00677; EC 2.3.1.129]
